One subsystem of Gut microbiome atlas model msp_1056, a genome-scale metabolic model of unclassified Sutterella (metagenomic species pangenome msp_1056): 3 reactions.
The model file names no subsystems; reactions are grouped by the subsystem or pathway that their identifiers have in BiGG, VMH, KEGG or MetaCyc, so a group may be only a fragment of its pathway.

reaction | equation | compartment | EC | gene rule | PMID
Acetyl-CoA:1-alkyl-sn-glycero-3-phosphate 2-O-acetyltransferase | Acyl-CoA + 1-Alkyl-sn-glycero-3-phosphate -> CoA + 2-Acyl-1-alkyl-sn-glycero-3-phosphate | cytosol | 2.3.1.51 | - | -
Lysoplasmalogen ethanolamine phosphohydrolase | H2O + H+ + 1-Alkenylglycerophosphoethanolamine -> Phosphoethanolamine + 1-(1-Alkenyl)-sn-glycerol | cytosol | 3.1.4.- | - | -
rxn07262 | H2O + H+ + Plasmenylethanolamine -> Aminoethanol + 2-Acyl-1-(1-alkenyl)-sn-glycero-3-phosphate | cytosol | 3.1.4.4 | - | -

Subsystem: Ether lipid metabolism